L-threonine biosynthesis in Mycobacterium europaeum

Class: Amino-acid biosynthesis. Proteins placed by automatic annotation (unreviewed entries).

Sub-pathway: L-threonine from L-aspartate
Step 1 of 5: aspartate kinase (EC 2.7.2.4). Genes: ask (BN000_01054, A0A0U1CZP6)
  L-aspartate + ATP = 4-phospho-L-aspartate + ADP [RHEA:23776]
Step 2 of 5: aspartate-semialdehyde dehydrogenase (EC 1.2.1.11). Genes: asd (BN000_01053, A0A0U1CZP0)
  L-aspartate 4-semialdehyde + phosphate + NADP(+) = 4-phospho-L-aspartate + NADPH + H(+) [RHEA:24284]
Step 3 of 5: homoserine dehydrogenase (EC 1.1.1.3). Genes: thrA (BN000_02771, A0A0U1DCY2)
  L-homoserine + NAD(+) = L-aspartate 4-semialdehyde + NADH + H(+) [RHEA:15757]
  L-homoserine + NADP(+) = L-aspartate 4-semialdehyde + NADPH + H(+) [RHEA:15761]
Step 4 of 5: homoserine kinase (EC 2.7.1.39). Genes: thrB (BN000_02769, A0A0U1DEL8)
  L-homoserine + ATP = O-phospho-L-homoserine + ADP + H(+) [RHEA:13985]
Step 5 of 5: threonine synthase (EC 4.2.3.1). Genes: thrC (BN000_02770, A0A0U1DG08)
  O-phospho-L-homoserine + H2O = L-threonine + phosphate [RHEA:10840]
